KDO(2)-lipid A biosynthesis in Janthinobacterium svalbardense

Class: Glycolipid biosynthesis. Proteins placed by automatic annotation (unreviewed entries).

Other members. Genes: acpP (CNX70_20105, A0A290WZ82)
